# Protein export - Tenacibaculum finnmarkense
KEGG pathway tfi03060
Organism: Tenacibaculum finnmarkense (Prokaryotes > Bacteria > Bacteroidota > Tenacibaculum)
Genes are placed on KEGG's reference pathway by orthology. The organism may not use every step.
Only part of this genome's gene assignments is listed here.
Class: Genetic Information Processing > Folding, sorting and degradation

[Genes]
* ffs (PJJ26_05250): signal recognition particle 4.5S RNA [K01983]
* secA (PJJ26_08535): preprotein translocase subunit SecA [K03070; EC 7.4.2.8]
* secE (PJJ26_10065): preprotein translocase subunit SecE [K03073]
* secG (PJJ26_11130): preprotein translocase subunit SecG [K03075]
* secY (PJJ26_04395): preprotein translocase subunit SecY [K03076]
* lepB (PJJ26_03690): signal peptidase I [K03100; EC 3.4.21.89]
* ffh (PJJ26_07065): signal recognition particle subunit SRP54 [K03106; EC 3.6.5.4]
* ftsY (PJJ26_03990): fused signal recognition particle receptor [K03110]
* tatC (PJJ26_05295): sec-independent protein translocase protein TatC [K03118]
* yajC (PJJ26_04630): preprotein translocase subunit YajC [K03210]
* yidC (PJJ26_04975): YidC/Oxa1 family membrane protein insertase [K03217]
* secDF (PJJ26_11380): SecD/SecF fusion protein [K12257]
